Protoheme biosynthesis in Deinococcus proteolyticus MRP

Class: Porphyrin-containing compound metabolism. Proteins placed by automatic annotation (unreviewed entries).

Sub-pathway: protoheme from protoporphyrin-IX
Step 1 of 1: protoporphyrin ferrochelatase (EC 4.98.1.1); coproporphyrin ferrochelatase (EC 4.99.1.9). Genes: hemH (Deipr_2131, F0RPF5)
  heme b + 2 H(+) = protoporphyrin IX + Fe(2+) [RHEA:22584]
  Fe-coproporphyrin III + 2 H(+) = coproporphyrin III + Fe(2+) [RHEA:49572]

Not placed at a step:
Member: coproporphyrinogen III oxidase (coproporphyrin-forming) (EC 1.3.3.15). Genes: Deipr_2130 (F0RPF4)
  coproporphyrinogen III + 3 O2 = coproporphyrin III + 3 H2O2 [RHEA:43436]
